Pathway: Glycine, serine and threonine metabolism - Companilactobacillus allii
KEGG pathway lalw00260
Organism: Companilactobacillus allii (Prokaryotes > Bacteria > Bacilli > Companilactobacillus)
The steps and any description are KEGG's general ones. This genome's genes are matched to them by orthology.
Only part of this genome's gene assignments is listed here.
Class: Metabolism > Amino acid metabolism

Reactions
Glycine <=> L-Serine. 5,10-Methylenetetrahydrofolate + Glycine + H2O <=> Tetrahydrofolate + L-Serine (R00945, EC 2.1.2.1). Catalysed by glycine hydroxymethyltransferase: glyA (BTM29_11590).
L-Serine => Pyruvate. L-Serine <=> Pyruvate + Ammonia (R00220, EC 4.3.1.17, 4.3.1.19). Catalysed by L-serine dehydratase: BTM29_04480; threonine dehydratase: BTM29_03885.
L-Threonine => 2-Oxobutanoate. L-Threonine <=> 2-Oxobutanoate + Ammonia (R00996, EC 4.3.1.19). Catalysed by threonine dehydratase: BTM29_03885.
2-Phospho-D-glycerate <=> 3-Phospho-D-glycerate (R01518, EC 5.4.2.11). Catalysed by 2,3-bisphosphoglycerate-dependent phosphoglycerate mutase: BTM29_00460.
